IMP biosynthesis via de novo pathway in Duganella callida

Class: Purine metabolism. Proteins placed by automatic annotation (unreviewed entries).

Sub-pathway: IMP from 5-formamido-1-(5-phospho-D-ribosyl)imidazole-4-carboxamide
Step 1 of 1: IMP cyclohydrolase (EC 3.5.4.10); phosphoribosylaminoimidazolecarboxamide formyltransferase (EC 2.1.2.3). Genes: purH (E4L98_00665, A0A4Y9SX86)
  IMP + H2O = 5-formamido-1-(5-phospho-D-ribosyl)imidazole-4-carboxamide [RHEA:18445]
  (6R)-10-formyltetrahydrofolate + 5-amino-1-(5-phospho-beta-D-ribosyl)imidazole-4-carboxamide = 5-formamido-1-(5-phospho-D-ribosyl)imidazole-4-carboxamide + (6S)-5,6,7,8-tetrahydrofolate [RHEA:22192]

Sub-pathway: N(1)-(5-phospho-D-ribosyl)glycinamide from 5-phospho-alpha-D-ribose 1-diphosphate
Step 1 of 2: amidophosphoribosyltransferase (EC 2.4.2.14). Genes: purF (E4L98_18650, A0A4Y9SEE9)
  5-phospho-beta-D-ribosylamine + L-glutamate + diphosphate = 5-phospho-alpha-D-ribose 1-diphosphate + L-glutamine + H2O [RHEA:14905]
Step 2 of 2: phosphoribosylamine--glycine ligase (EC 6.3.4.13). Genes: purD (E4L98_17335, A0A4Y9SAB0)
  5-phospho-beta-D-ribosylamine + glycine + ATP = N(1)-(5-phospho-beta-D-ribosyl)glycinamide + ADP + phosphate + H(+) [RHEA:17453]

Sub-pathway: N(2)-formyl-N(1)-(5-phospho-D-ribosyl)glycinamide from N(1)-(5-phospho-D-ribosyl)glycinamide (10-formyl THF route)
Step 1 of 1: phosphoribosylglycinamide formyltransferase 1 (EC 2.1.2.2). Genes: purN (E4L98_26970, A0A4Y9S0X5)
  N(1)-(5-phospho-beta-D-ribosyl)glycinamide + (6R)-10-formyltetrahydrofolate = N(2)-formyl-N(1)-(5-phospho-beta-D-ribosyl)glycinamide + (6S)-5,6,7,8-tetrahydrofolate + H(+) [RHEA:15053]

Sub-pathway: N(2)-formyl-N(1)-(5-phospho-D-ribosyl)glycinamide from N(1)-(5-phospho-D-ribosyl)glycinamide (formate route)
Step 1 of 1: phosphoribosylglycinamide formyltransferase 2 (EC 6.3.1.21). Genes: purT (E4L98_29010, A0A4Y9RWC9)
  N(1)-(5-phospho-beta-D-ribosyl)glycinamide + formate + ATP = N(2)-formyl-N(1)-(5-phospho-beta-D-ribosyl)glycinamide + ADP + phosphate + H(+) [RHEA:24829]

Sub-pathway: 5-amino-1-(5-phospho-D-ribosyl)imidazole from N(2)-formyl-N(1)-(5-phospho-D-ribosyl)glycinamide
Step 1 of 2: phosphoribosylformylglycinamidine synthase (EC 6.3.5.3). Genes: purL (E4L98_07675, A0A4Y9SKB3)
  N(2)-formyl-N(1)-(5-phospho-beta-D-ribosyl)glycinamide + L-glutamine + ATP + H2O = 2-formamido-N(1)-(5-O-phospho-beta-D-ribosyl)acetamidine + L-glutamate + ADP + phosphate + H(+) [RHEA:17129]
Step 2 of 2: phosphoribosylformylglycinamidine cyclo-ligase (EC 6.3.3.1). Genes: purM (E4L98_14410, A0A4Y9SIS7)
  2-formamido-N(1)-(5-O-phospho-beta-D-ribosyl)acetamidine + ATP = 5-amino-1-(5-phospho-beta-D-ribosyl)imidazole + ADP + phosphate + H(+) [RHEA:23032]

Sub-pathway: 5-amino-1-(5-phospho-D-ribosyl)imidazole-4-carboxylate from 5-amino-1-(5-phospho-D-ribosyl)imidazole (N5-CAIR route)
Step 1 of 2: 5-(carboxyamino)imidazole ribonucleotide synthase (EC 6.3.4.18). Genes: purK (E4L98_14570, A0A4Y9SIV7)
  5-amino-1-(5-phospho-beta-D-ribosyl)imidazole + hydrogencarbonate + ATP = 5-carboxyamino-1-(5-phospho-D-ribosyl)imidazole + ADP + phosphate + 2 H(+) [RHEA:19317]
Step 2 of 2: 5-(carboxyamino)imidazole ribonucleotide mutase (EC 5.4.99.18). Genes: purE (E4L98_14565, A0A4Y9SD70)
  5-carboxyamino-1-(5-phospho-D-ribosyl)imidazole + H(+) = 5-amino-1-(5-phospho-D-ribosyl)imidazole-4-carboxylate [RHEA:13193]

Sub-pathway: 5-amino-1-(5-phospho-D-ribosyl)imidazole-4-carboxamide from 5-amino-1-(5-phospho-D-ribosyl)imidazole-4-carboxylate
Step 1 of 2: phosphoribosylaminoimidazolesuccinocarboxamide synthase (EC 6.3.2.6). Genes: purC (E4L98_14560, A0A4Y9SDW6)
  5-amino-1-(5-phospho-D-ribosyl)imidazole-4-carboxylate + L-aspartate + ATP = (2S)-2-[5-amino-1-(5-phospho-beta-D-ribosyl)imidazole-4-carboxamido]succinate + ADP + phosphate + 2 H(+) [RHEA:22628]
Step 2 of 2: adenylosuccinate lyase (EC 4.3.2.2). Genes: purB (E4L98_11215, A0A4Y9SKL3)
  N(6)-(1,2-dicarboxyethyl)-AMP = fumarate + AMP [RHEA:16853]
  (2S)-2-[5-amino-1-(5-phospho-beta-D-ribosyl)imidazole-4-carboxamido]succinate = 5-amino-1-(5-phospho-beta-D-ribosyl)imidazole-4-carboxamide + fumarate [RHEA:23920]

Sub-pathway: formate from 10-formyl-5,6,7,8-tetrahydrofolate
Step 1 of 1: formyltetrahydrofolate deformylase (EC 3.5.1.10). Genes: purU (E4L98_18985, A0A4Y9SE28)
  (6R)-10-formyltetrahydrofolate + H2O = (6S)-5,6,7,8-tetrahydrofolate + formate + H(+) [RHEA:19833]
